Pathway: Carbon fixation in photosynthetic organisms - Hymenobacter swuensis
KEGG pathway hsw00710
Organism: Hymenobacter swuensis (Prokaryotes > Bacteria > Bacteroidota > Hymenobacter)
The steps and any description are KEGG's general ones. This genome's genes are matched to them by orthology.
Class: Metabolism > Energy metabolism

## Reductive pentose phosphate cycle (Calvin cycle) (module M00165, partly present)
1. CO2 + D-Ribulose 1,5-bisphosphate => 3-Phospho-D-glycerate. Reaction R00024. No gene is listed for this step.
2. 3-Phospho-D-glycerate => 3-Phospho-D-glyceroyl phosphate. ATP + 3-Phospho-D-glycerate <=> ADP + 3-Phospho-D-glyceroyl phosphate (R01512, EC 2.7.2.3). Catalysed by phosphoglycerate kinase: Hsw_2854.
3. 3-Phospho-D-glyceroyl phosphate => D-Glyceraldehyde 3-phosphate. D-Glyceraldehyde 3-phosphate + Orthophosphate + NAD+ <=> 3-Phospho-D-glyceroyl phosphate + NADH + H+ (R01061, EC 1.2.1.12). Catalysed by glyceraldehyde 3-phosphate dehydrogenase (phosphorylating): Hsw_1780.
4. D-Glyceraldehyde 3-phosphate <=> Glycerone phosphate (R01015, EC 5.3.1.1). Catalysed by triosephosphate isomerase (TIM): Hsw_0416.
5. D-Glyceraldehyde 3-phosphate + Glycerone phosphate => D-Fructose 1,6-bisphosphate. D-Fructose 1,6-bisphosphate <=> Glycerone phosphate + D-Glyceraldehyde 3-phosphate (R01068, EC 4.1.2.13). Catalysed by fructose-bisphosphate aldolase, class II: Hsw_0751.
6. D-Fructose 1,6-bisphosphate => D-Fructose 6-phosphate. D-Fructose 1,6-bisphosphate + H2O <=> D-Fructose 6-phosphate + Orthophosphate (R00762, EC 3.1.3.11). Catalysed by fructose-1,6-bisphosphatase I: Hsw_2519, Hsw_1551.
7. D-Fructose 6-phosphate + D-Glyceraldehyde 3-phosphate <=> D-Erythrose 4-phosphate + D-Xylulose 5-phosphate (R01067, EC 2.2.1.1). Catalysed by transketolase: Hsw_2674, Hsw_1685, Hsw_1688.
8. D-Erythrose 4-phosphate + Glycerone phosphate => Sedoheptulose 1,7-bisphosphate. Sedoheptulose 1,7-bisphosphate <=> Glycerone phosphate + D-Erythrose 4-phosphate (R01829, EC 4.1.2.13). Catalysed by fructose-bisphosphate aldolase, class II: Hsw_0751.
9. From the product of step 7: D-Erythrose 4-phosphate + D-Fructose 6-phosphate => Sedoheptulose 7-phosphate + D-Glyceraldehyde 3-phosphate. Sedoheptulose 7-phosphate + D-Glyceraldehyde 3-phosphate <=> D-Erythrose 4-phosphate + D-Fructose 6-phosphate (R08575, EC 2.2.1.2). Catalysed by transaldolase: Hsw_2675, Hsw_1627.
10. From the product of step 8: Sedoheptulose 1,7-bisphosphate => Sedoheptulose 7-phosphate. Reaction R01845. No gene is listed for this step.
11. Sedoheptulose 7-phosphate + D-Glyceraldehyde 3-phosphate <=> D-Ribose 5-phosphate + D-Xylulose 5-phosphate (R01641, EC 2.2.1.1). Catalysed by transketolase: Hsw_2674, Hsw_1685, Hsw_1688.
12. D-Ribose 5-phosphate <=> D-Ribulose 5-phosphate (R01056, EC 5.3.1.6). Catalysed by ribose 5-phosphate isomerase B: Hsw_4187.
13. From the product of step 11: D-Xylulose 5-phosphate => D-Ribulose 5-phosphate. D-Ribulose 5-phosphate <=> D-Xylulose 5-phosphate (R01529, EC 5.1.3.1). Catalysed by ribulose-phosphate 3-epimerase: Hsw_2172.
14. D-Ribulose 5-phosphate => D-Ribulose 1,5-bisphosphate. Reaction R01523. No gene is listed for this step.

## Further reactions
Oxaloacetate => (S)-Malate. (S)-Malate + NAD+ <=> Oxaloacetate + NADH + H+ (R00342, EC 1.1.1.37). Catalysed by malate dehydrogenase: Hsw_0857.
Oxaloacetate => Phosphoenolpyruvate. ATP + Oxaloacetate <=> ADP + Phosphoenolpyruvate + CO2 (R00341, EC 4.1.1.49). Catalysed by phosphoenolpyruvate carboxykinase (ATP): Hsw_2411, Hsw_2811.
(S)-Malate <=> Pyruvate + CO2. (S)-Malate + NADP+ <=> Pyruvate + CO2 + NADPH + H+ (R00216, EC 1.1.1.40). Catalysed by malate dehydrogenase (oxaloacetate-decarboxylating)(NADP+): Hsw_3741.
